protein > synthesis > initiation;protein > synthesis > ribosome biogenesis > pre-rRNA processing and modifications > DExD-box helicases;RNA
Chlamydomonas reinhardtii, MapMan bin assignment (MapMan 3, JGI v5.5)

Parent bin: protein > synthesis > initiation;protein > synthesis > ribosome biogenesis > pre-rRNA processing and modifications
Child terms with annotated genes: protein > synthesis > initiation;protein > synthesis > ribosome biogenesis > pre-rRNA processing and modifications > DExD-box helicases;RNA > processing (1)

protein > synthesis > initiation;protein > synthesis > ribosome biogenesis > pre-rRNA processing and modifications > DExD-box helicases;RNA > processing (1):
- CHLRE_03g188750v5 (uncharacterized protein)
